Organism: Aegilops tauschii
Source: MapMan bin assignment (PLAZA 5.0)

Genes assigned to this bin (8):
AET7Gv20180600 AET7Gv20846400 AET3Gv20135900 AET1Gv20898600 AET5Gv20449800 AET3Gv20630700 AET3Gv20104700 AET3Gv20591200

MapMan bin: Lipid metabolism > glycerolipid biosynthesis > diacylglycerol > phosphatidate phosphatase (LPP-alpha)
Identifier: 5.2.2.1
Parent bin: Lipid metabolism > glycerolipid biosynthesis > diacylglycerol
